# PCDHB6
Organism: Ovis aries

Ligands in cell-cell communication lists:
PCDHB6: listed by ConnectomeDB2025; inferred from the human pair; PMID 25171406